# Butanoate metabolism - Haemophilus haemolyticus
KEGG pathway hhz00650
Organism: Haemophilus haemolyticus (Prokaryotes > Bacteria > other Gammaproteobacteria > Haemophilus)
Derived from the reference map by orthology, which does not show that the pathway is active here.
Class: Metabolism > Carbohydrate metabolism

## Reactions
- Succinate <=> Fumarate. Quinone + Succinate <=> Hydroquinone + Fumarate (R02164, EC 1.3.5.1). Catalysed by succinate dehydrogenase flavoprotein subunit: frdA (NCTC10839_00059); succinate dehydrogenase iron-sulfur subunit: frdB (NCTC10839_00058); succinate dehydrogenase subunit C: frdC (NCTC10839_00057); succinate dehydrogenase subunit D: frdD (NCTC10839_00056).
- Pyruvate => Acetyl-CoA. Acetyl-CoA + Formate <=> CoA + Pyruvate (R00212, EC 2.3.1.54). Catalysed by formate C-acetyltransferase: pflB (NCTC10839_00171).
- Pyruvate => (S)-2-Acetolactate. (S)-2-Acetolactate + CO2 <=> 2 Pyruvate (R00226, EC 2.2.1.6). Catalysed by acetolactate synthase I/II/III large subunit: ilvG (NCTC10839_00363), ilvI (NCTC10839_01273); acetolactate synthase I/III small subunit: ilvH (NCTC10839_01274); acetolactate synthase II small subunit: ilvM (NCTC10839_00364).
